A KEGG organism pathway
Organism: Salinarchaeum sp. Harcht-Bsk1 (Prokaryotes > Archaea > Methanobacteriota > Salinarchaeum)
The steps and any description are KEGG's general ones. This genome's genes are matched to them by orthology.

[Reactions]
  Catechol => 2-Hydroxymuconate semialdehyde. Catechol + Oxygen <=> 2-Hydroxymuconate semialdehyde (R00816, EC 1.13.11.2). Catalysed by catechol 2,3-dioxygenase: L593_07315.
  3-Oxoadipyl-CoA => Succinyl-CoA + Acetyl-CoA. Succinyl-CoA + Acetyl-CoA <=> CoA + 3-Oxoadipyl-CoA (R00829, EC 2.3.1.16). Catalysed by acetyl-CoA acyltransferase: L593_06730.
  3-Oxopimeloyl-CoA => Glutaryl-CoA. 3-Oxopimeloyl-CoA + CoA <=> Glutaryl-CoA + Acetyl-CoA (R05586, EC 2.3.1.16). Catalysed by acetyl-CoA acyltransferase: L593_06730.
  Glutaryl-CoA => Crotonoyl-CoA. Glutaryl-CoA + Electron-transferring flavoprotein <=> Crotonoyl-CoA + Reduced electron-transferring flavoprotein + CO2 (R02488, EC 1.3.8.6). Catalysed by glutaryl-CoA dehydrogenase: L593_02795.
  (S)-3-Hydroxybutanoyl-CoA => Acetoacetyl-CoA. (S)-3-Hydroxybutanoyl-CoA + NADP+ <=> Acetoacetyl-CoA + NADPH + H+ (R01976, EC 1.1.1.157). Catalysed by 3-hydroxybutyryl-CoA dehydrogenase: L593_06460, L593_13025.
  Acetoacetyl-CoA => Acetyl-CoA. 2 Acetyl-CoA <=> CoA + Acetoacetyl-CoA (R00238, EC 2.3.1.16, 2.3.1.9). Catalysed by acetyl-CoA C-acetyltransferase: L593_01105, L593_02445, L593_09280, L593_11610; acetyl-CoA acyltransferase: L593_06730.
  3-Sulfocatechol => 2-Hydroxymuconate. 3-Sulfocatechol + Oxygen + H2O <=> 2-Hydroxymuconate + Sulfite (R07795, EC 1.13.11.2). Catalysed by catechol 2,3-dioxygenase: L593_07315.

Name of this pathway: Benzoate degradation - Salinarchaeum sp. Harcht-Bsk1
KEGG pathway sali00362
Class: Metabolism > Xenobiotics biodegradation and metabolism
